# Parathyroid hormone synthesis, secretion and action - Zalophus californianus (California sea lion)
KEGG pathway zca04928
Organism: Zalophus californianus (California sea lion) (Eukaryotes > Animals > Mammals > Carnivora)
Genes are placed on KEGG's reference pathway by orthology. The organism may not use every step.
Class: Organismal Systems > Endocrine system

[Interactions and regulation (reference wiring, genes placed by orthology)]
- Calcium cation activates CASR.
- CASR activates GNAI1/GNAI2/GNAI3 and GNAQ/GNA11.
- GNAI1/GNAI2/GNAI3 inhibits ADCY1 group (ADCY1, ADCY2, ADCY3, ADCY4, ADCY5, ADCY6, ADCY7, ADCY8, ADCY9).
- ADCY1 group activates 3',5'-Cyclic AMP.
- GNAQ/GNA11 activates PLCB2 group (PLCB2, PLCB3, PLCB1, PLCB4).
- PLCB2 group activates D-myo-Inositol 1,4,5-trisphosphate.
- D-myo-Inositol 1,4,5-trisphosphate activates ITPR1/ITPR2/ITPR3.
- GCM2/GCM1 induces expression of PTH.
- MAFB induces expression of PTH.
- GATA3 induces expression of PTH.
- SP1 induces expression of PTH.
- FGF23 activates FGFR1.
- FGFR1 binds KL.
- Calcitriol activates VDR.
- VDR represses expression of PTH.
- MAPK1/MAPK3 activates EGR1.
- EGR1 represses expression of PTH.
- The complex of FGFR1 + KL indirectly activates MAPK1/MAPK3.
- MAPK1/MAPK3 activates SGK1/113924665 [SGK1] by phosphorylation.
- MAPK1/MAPK3 indirectly inhibits 113922553 [CYP27B1].
- MAPK1/MAPK3 indirectly activates 113938600 [CYP24A1].
- SGK1/113924665 [SGK1] activates WNK4 group (WNK4, WNK1, WNK3, WNK2) and NHERF1 by phosphorylation.
- WNK4 group activates TRPV5 and OXSR1/STK39 by phosphorylation.
- OXSR1/STK39 activates SLC12A3 by phosphorylation.
- Calcium cation activates PRKCA/PRKCB/PRKCG.
- PRKCA/PRKCB/PRKCG activates TRPV5 and NHERF1 by phosphorylation.
- SLC34A2/SLC34A1/SLC34A3 binds NHERF1.
- PTH activates PTH1R.
- PTH1R activates ARRB1/ARRB2, GNAQ/GNA11, GNAS/113936968 [GNAS], GNA12/GNA13 and GNAI1/GNAI2/GNAI3.
- PLCB2 group activates Diacylglycerol.
- Diacylglycerol activates PRKCA/PRKCB/PRKCG.
- GNA12/GNA13 activates ARHGEF1/ARHGEF11/AKAP13.
- ARHGEF1/ARHGEF11/AKAP13 activates RHOA/113930801 [RHOA].
- RHOA/113930801 [RHOA] activates PLD2/PLD1.
- GNAS/113936968 [GNAS] activates ADCY1 group.
- 3',5'-Cyclic AMP activates PRKACA/PRKACB.
- PRKACA/PRKACB indirectly activates 113922553 [CYP27B1].
- PRKACA/PRKACB indirectly inhibits 113938600 [CYP24A1] and MEF2A/MEF2C/MEF2D.
- PRKACA/PRKACB activates TRPV5, NHERF1, 113918128 [EGD2] group (113918128 [EGD2], 113919815 [EGD2], 113921620 [EGD2], 113924801 [EGD2]), CREB1 group (CREB1, ATF2, CREB3L2, CREB3L1, CREB3L3, CREB3L4, CREB3, ATF4, CREB5, ATF6B) and RUNX2 by phosphorylation.
- PRKACA/PRKACB indirectly induces expression of NR4A2.
- NR4A2 induces expression of FGF23.
- MEF2A/MEF2C/MEF2D induces expression of SOST.
- RUNX2 induces expression of MMP13.
- CREB1 group induces expression of TNFSF11, BCL2, CDKN1A and FOS.
- ARRB1/ARRB2 activates ARAF/BRAF/RAF1.
- ARAF/BRAF/RAF1 activates MAP2K1 by phosphorylation.
- MAP2K1 activates MAPK1/MAPK3 by phosphorylation.
- GNAI1/GNAI2/GNAI3 activates MMP14 group (MMP14, MMP15, MMP16, MMP17, MMP24, MMP25).
- MMP14 group activates HBEGF.
- HBEGF activates EGFR.
- EGFR indirectly activates MAPK1/MAPK3.
- PTHLH activates PTH1R.
- The complex of 113918128 [EGD2] group + JUND induces expression of BGLAP and LRP5/LRP6.
- FOS binds RUNX2.

[Genes]
- PLD2 (113908095): phospholipase D2 isoform X1 [K01115; EC 3.1.4.4]
- PLD1 (113916642): phospholipase D1 isoform X1 [K01115; EC 3.1.4.4]
- BCL2 (113912489): apoptosis regulator Bcl-2 isoform X1 [K02161]
- PRKCA (113939477): protein kinase C alpha type isoform X1 [K02677; EC 2.7.11.13]
- LRP5 (113914701): low-density lipoprotein receptor-related protein 5 isoform X1 [K03068]
- LRP6 (113921779): low-density lipoprotein receptor-related protein 6 isoform X1 [K03068]
- 113918128: nascent polypeptide-associated complex subunit alpha-like [K03626]
- 113919815: nascent polypeptide-associated complex subunit alpha-like [K03626]
- 113921620: nascent polypeptide-associated complex subunit alpha, muscle-specific form-like [K03626]
- 113924801: nascent polypeptide-associated complex subunit alpha-like [K03626]
- PRKACA (113916866): cAMP-dependent protein kinase catalytic subunit alpha isoform X1 [K04345; EC 2.7.11.11]
- PRKACB (113931821): LOW QUALITY PROTEIN: cAMP-dependent protein kinase catalytic subunit beta [K04345; EC 2.7.11.11]
- GNA12 (113933210): guanine nucleotide-binding protein subunit alpha-12 [K04346]
- EGFR (113911010): epidermal growth factor receptor isoform X1 [K04361; EC 2.7.10.1]
- FGFR1 (113924319): fibroblast growth factor receptor 1 isoform X1 [K04362; EC 2.7.10.1]
- BRAF (113911009): serine/threonine-protein kinase B-raf isoform X1 [K04365; EC 2.7.11.1]
- RAF1 (113916244): RAF proto-oncogene serine/threonine-protein kinase isoform X1 [K04366; EC 2.7.11.1]
- MAP2K1 (113908979): dual specificity mitogen-activated protein kinase kinase 1 isoform X1 [K04368; EC 2.7.12.2]
- MAPK1 (113912320): mitogen-activated protein kinase 1 [K04371; EC 2.7.11.24]
- MAPK3 (113933258): mitogen-activated protein kinase 3 [K04371; EC 2.7.11.24]
- ATF4 (113921771): cyclic AMP-dependent transcription factor ATF-4 [K04374]
- FOS (113910278): proto-oncogene c-Fos [K04379]
- ARRB1 (113914038): beta-arrestin-1 isoform X1 [K04439]
- ARRB2 (113939270): beta-arrestin-2 isoform X1 [K04439]
- JUND (113918550): transcription factor jun-D [K04449]
- ATF2 (113919173): cyclic AMP-dependent transcription factor ATF-2 isoform X1 [K04450]
- MEF2C (113928668): LOW QUALITY PROTEIN: myocyte-specific enhancer factor 2C [K04454]
- RHOA (113916294): transforming protein RhoA [K04513]
- 113930801: Ras homolog gene family, member A [K04513]
- PTH1R (113918789): parathyroid hormone receptor 1 [K04585]
- CASR (113915935): calcium-sensing receptor [K04612]
- GNAI1 (113911420): guanine nucleotide-binding protein G(i) subunit alpha-1 [K04630]
- GNAI2 (113917448): guanine nucleotide-binding protein G(i) subunit alpha-2 [K04630]
- GNAI3 (113930637): guanine nucleotide-binding protein G(i) subunit alpha [K04630]
- GNAS (113936966): guanine nucleotide-binding protein G(s) subunit alpha isoforms XLas isoform X1 [K04632]
- 113936968: guanine nucleotide-binding protein G(s) subunit alpha [K04632]
- GNAQ (113934691): guanine nucleotide-binding protein G(q) subunit alpha [K04634]
- GNA11 (113917830): guanine nucleotide-binding protein subunit alpha-11 [K04635]
- GNA13 (113939205): guanine nucleotide-binding protein subunit alpha-13 [K04639]
- SP1 (113921297): transcription factor Sp1 [K04684]
- ITPR1 (113918169): inositol 1,4,5-trisphosphate receptor type 1 isoform X1 [K04958]
- ITPR2 (113921922): inositol 1,4,5-trisphosphate receptor type 2 isoform X1 [K04959]
- ITPR3 (113927035): inositol 1,4,5-trisphosphate receptor type 3 isoform X1 [K04960]
- TRPV5 (113911241): transient receptor potential cation channel subfamily V member 5 [K04974]
- PTH (113914752): parathyroid hormone [K05261]
- TNFSF11 (113920567): tumor necrosis factor ligand superfamily member 11 [K05473]
- PLCB2 (113909205): 1-phosphatidylinositol 4,5-bisphosphate phosphodiesterase beta-2 isoform X1 [K05858; EC 3.1.4.11]
- PLCB3 (113915286): 1-phosphatidylinositol 4,5-bisphosphate phosphodiesterase beta-3 [K05858; EC 3.1.4.11]
- PLCB1 (113937245): 1-phosphatidylinositol 4,5-bisphosphate phosphodiesterase beta-1 isoform X1 [K05858; EC 3.1.4.11]
- PLCB4 (113937989): 1-phosphatidylinositol 4,5-bisphosphate phosphodiesterase beta-4 isoform X1 [K05858; EC 3.1.4.11]
- CREB1 (113919503): cyclic AMP-responsive element-binding protein 1 isoform X1 [K05870]
- CDKN1A (113927327): cyclin-dependent kinase inhibitor 1 [K06625]
- 113938600: 1,25-dihydroxyvitamin D(3) 24-hydroxylase, mitochondrial isoform X1 [K07436; EC 1.14.15.16]
- 113922553: 25-hydroxyvitamin D-1 alpha hydroxylase, mitochondrial [K07438; EC 1.14.15.18]
- MMP14 (113909394): matrix metalloproteinase-14 [K07763; EC 3.4.24.80]
- MMP13 (113914517): matrix metalloproteinase-13 (collagenase 3) [K07994; EC 3.4.24.-]
- MMP15 (113936631): matrix metalloproteinase-15 (membrane-inserted) [K07995; EC 3.4.24.-]
- MMP16 (113913228): matrix metalloproteinase-16 (membrane-inserted) [K07996; EC 3.4.24.-]
- MMP17 (113913002): matrix metalloproteinase-17 (membrane-inserted) [K07997; EC 3.4.24.-]
- MMP24 (113938498): matrix metalloproteinase-24 (membrane-inserted) [K08002; EC 3.4.24.-]
- MMP25 (113932457): matrix metalloproteinase-25 (membrane-inserted) [K08003; EC 3.4.24.-]
- ADCY1 (113911474): adenylate cyclase type 1 [K08041; EC 4.6.1.1]
- ADCY2 (113929853): adenylate cyclase type 2 [K08042; EC 4.6.1.1]
- ADCY3 (113937275): adenylate cyclase type 3 isoform X1 [K08043; EC 4.6.1.1]
- ADCY4 (113908984): adenylate cyclase type 4 isoform X1 [K08044; EC 4.6.1.1]
- ADCY5 (113917313): adenylate cyclase type 5 [K08045; EC 4.6.1.1]
- ADCY6 (113922228): adenylate cyclase type 6 isoform X1 [K08046; EC 4.6.1.1]
- ADCY7 (113935770): adenylate cyclase type 7 isoform X1 [K08047; EC 4.6.1.1]
- ADCY8 (113934371): adenylate cyclase type 8 isoform X1 [K08048; EC 4.6.1.1]
- ADCY9 (113932237): adenylate cyclase type 9 [K08049; EC 4.6.1.1]
- HBEGF (113929679): heparin-binding EGF-like growth factor [K08523]
- RXRA (113934741): retinoic acid receptor RXR-alpha isoform X1 [K08524]
- RXRB (113926428): retinoic acid receptor RXR-beta isoform X1 [K08525]
- RXRG (113933383): retinoic acid receptor RXR-gamma isoform X1 [K08526]
- VDR (113923154): vitamin D3 receptor [K08539]
- NR4A2 (113920787): nuclear receptor subfamily 4 group A member 2 [K08558]
- OXSR1 (113917807): serine/threonine-protein kinase OSR1 isoform X1 [K08835; EC 2.7.11.1]
- STK39 (113920719): STE20/SPS1-related proline-alanine-rich protein kinase isoform X1 [K08835; EC 2.7.11.1]
- ARAF (113930205): serine/threonine-protein kinase A-Raf [K08845; EC 2.7.11.1]
- WNK4 (113908185): serine/threonine-protein kinase WNK4 isoform X1 [K08867; EC 2.7.11.1]
- WNK1 (113921987): serine/threonine-protein kinase WNK1 isoform X1 [K08867; EC 2.7.11.1]
- WNK3 (113931292): serine/threonine-protein kinase WNK3 isoform X1 [K08867; EC 2.7.11.1]
- WNK2 (113934390): serine/threonine-protein kinase WNK2 isoform X1 [K08867; EC 2.7.11.1]
- MAFB (113938276): transcription factor MAFB [K09036]
- CREB5 (113911563): cyclic AMP-responsive element-binding protein 5 isoform X1 [K09047]
- CREB3L2 (113911293): cyclic AMP-responsive element-binding protein 3-like protein 2 isoform X1 [K09048]
- CREB3L1 (113914325): cyclic AMP-responsive element-binding protein 3-like protein 1 [K09048]
- CREB3L3 (113917002): cyclic AMP-responsive element-binding protein 3-like protein 3 isoform X1 [K09048]
- CREB3L4 (113933699): cyclic AMP-responsive element-binding protein 3-like protein 4 isoform X1 [K09048]
- CREB3 (113934022): cyclic AMP-responsive element-binding protein 3 [K09048]
- ATF6B (113926300): cyclic AMP-dependent transcription factor ATF-6 beta isoform X1 [K09049]
- EGR1 (113929574): early growth response protein 1 [K09203]
- MEF2A (113908742): MADS-box transcription enhancer factor 2A [K09260]
- MEF2D (113932413): MADS-box transcription enhancer factor 2D [K09262]
- RUNX2 (113926433): runt-related transcription factor 2 [K09278]
- ARHGEF1 (113936356): rho guanine nucleotide exchange factor 1 isoform X1 [K12330]
- ARHGEF11 (113931956): rho guanine nucleotide exchange factor 11 isoform X1 [K12331]
- PDE4A (113915831): cAMP-specific 3',5'-cyclic phosphodiesterase 4A isoform X1 [K13293; EC 3.1.4.53]
- PDE4C (113918684): cAMP-specific 3',5'-cyclic phosphodiesterase 4C isoform X1 [K13293; EC 3.1.4.53]
- PDE4D (113928869): cAMP-specific 3',5'-cyclic phosphodiesterase 4D isoform X1 [K13293; EC 3.1.4.53]
- PDE4B (113936550): cAMP-specific 3',5'-cyclic phosphodiesterase 4B isoform X1 [K13293; EC 3.1.4.53]
- 113924665: serine/threonine-protein kinase Sgk1-like [K13302; EC 2.7.11.1]
- SGK1 (113927108): serine/threonine-protein kinase Sgk1 isoform X1 [K13302; EC 2.7.11.1]
- NHERF1 (113939578): Na(+)/H(+) exchange regulatory cofactor NHE-RF1 [K13365]
- SLC12A3 (113935441): solute carrier family 12 (sodium/chloride transporter), member 3 [K14426]
- SLC34A2 (113925113): solute carrier family 34 (sodium-dependent phosphate cotransporter) [K14683]
- SLC34A1 (113929219): solute carrier family 34 (sodium-dependent phosphate cotransporter) [K14683]
- SLC34A3 (113934591): solute carrier family 34 (sodium-dependent phosphate cotransporter) [K14683]
- KL (113920668): klotho isoform X1 [K14756; EC 3.2.1.31]
- AKAP13 (113909082): A-kinase anchor protein 13 isoform X1 [K16529]
- SOST (113907965): sclerostin [K16834]
- GATA3 (113923031): GATA-binding protein 3 [K17895]
- PRKCB (113932280): protein kinase C beta type isoform X1 [K19662; EC 2.7.11.13]
- PRKCG (113935801): protein kinase C gamma type isoform X1 [K19663; EC 2.7.11.13]
- GCM2 (113927374): chorion-specific transcription factor GCM [K21598]
- GCM1 (113927542): chorion-specific transcription factor GCM [K21598]
- FGF23 (113922508): fibroblast growth factor 23 [K22428]
- PTHLH (113922038): parathyroid hormone-related hormone [K22608]
- BGLAP (113932679): osteocalcin [K22609]
